Glutathione biosynthesis in Enterococcus canis

Class: Sulfur metabolism. Proteins placed by automatic annotation (unreviewed entries).

Sub-pathway: glutathione from L-cysteine and L-glutamate
Step 1 of 2: glutamate--cysteine ligase (EC 6.3.2.2); glutathione synthase (EC 6.3.2.3). Genes: gshAB (RU97_GL001473, A0A1L8RGM0)
  L-cysteine + L-glutamate + ATP = gamma-L-glutamyl-L-cysteine + ADP + phosphate + H(+) [RHEA:13285]
  gamma-L-glutamyl-L-cysteine + glycine + ATP = glutathione + ADP + phosphate + H(+) [RHEA:13557]
